Tetrahydrofolate interconversion in Natronobacterium texcoconense

Class: One-carbon metabolism. Proteins placed by automatic annotation (unreviewed entries).

Member: glycine hydroxymethyltransferase (EC 2.1.2.1). Genes: glyA (SAMN04489842_1482, A0A1H1CPG2)
  (6R)-5,10-methylene-5,6,7,8-tetrahydrofolate + glycine + H2O = (6S)-5,6,7,8-tetrahydrofolate + L-serine [RHEA:15481]
Member: formate--tetrahydrofolate ligase (EC 6.3.4.3). Genes: fhs (SAMN04489842_1161, A0A1H1BUK2)
  (6S)-5,6,7,8-tetrahydrofolate + formate + ATP = (6R)-10-formyltetrahydrofolate + ADP + phosphate [RHEA:20221]
Member: methylenetetrahydrofolate dehydrogenase (NADP(+)) (EC 1.5.1.5); methenyltetrahydrofolate cyclohydrolase (EC 3.5.4.9). Genes: folD (SAMN04489842_1174, A0A1H1BVT1)
  (6R)-5,10-methylene-5,6,7,8-tetrahydrofolate + NADP(+) = (6R)-5,10-methenyltetrahydrofolate + NADPH [RHEA:22812]
  (6R)-5,10-methenyltetrahydrofolate + H2O = (6R)-10-formyltetrahydrofolate + H(+) [RHEA:23700]
Member: methenyltetrahydrofolate cyclohydrolase (EC 3.5.4.9); methylenetetrahydrofolate dehydrogenase (NADP(+)) (EC 1.5.1.5). Genes: folD (SAMN04489842_1484, A0A1H1CPU1)
  (6R)-5,10-methenyltetrahydrofolate + H2O = (6R)-10-formyltetrahydrofolate + H(+) [RHEA:23700]
  (6R)-5,10-methylene-5,6,7,8-tetrahydrofolate + NADP(+) = (6R)-5,10-methenyltetrahydrofolate + NADPH [RHEA:22812]
Other members. Genes: SAMN04489842_1176 (A0A1H1BVZ9)
